# Secondary metabolism > phenolics > flavonoid biosynthesis > isoflavonoids > isoflavone-7-O-methyltransferase

Organism: Glycine max
Source: MapMan bin assignment (PLAZA 5.0)

Genes assigned to this bin (12):
- LOC100819853 (isoflavone-7-O-methyltransferase 6-like)
- LOC100779638 (isoflavone 7-O-methyltransferase)
- LOC100819257 (isoflavone 7-O-methyltransferase)
- LOC100813225 (isoflavone 7-O-methyltransferase-like)
- LOC100791825 (isoflavone-7-O-methyltransferase 6)
- LOC100818724 (isoflavone-7-O-methyltransferase 9)
- LOC100800021 (isoflavone-7-O-methyltransferase 6)
- SOMT-2 (flavonoid 4'-O-methyltransferase SOMT-2)
- LOC100812688 (isoflavone 7-O-methyltransferase-like)
- LOC100819796 (isoflavone 7-O-methyltransferase)
- LOC100776336 (isoflavone 7-O-methyltransferase)
- LOC100811609 (isoflavone 7-O-methyltransferase)

Identifier: 9.2.2.9.4
Parent bin: Secondary metabolism > phenolics > flavonoid biosynthesis > isoflavonoids
